Organism: Zea mays CML277
Source: MaizeGDB_E2P2_CML277 E2P2 pathway table (computationally predicted pathway/genome database)

Reactions in order:
1. 2'-deoxyadenosine + ATP => H+ + dAMP + ADP (EC 2.7.1.74, 2.7.1.76, 2.7.1.145)
   no enzyme is linked to this step in the database
2. ATP + dAMP => ADP + dADP (EC 2.7.4.13, 2.7.4.11)
   no enzyme is linked to this step in the database
3. ATP + dADP => ADP + dATP (EC 2.7.4.6)
   enzyme: nucleoside-diphosphate kinase, encoded by Zm00024ab024200, Zm00024ab083110, Zm00024ab185750, Zm00024ab303340, Zm00024ab328550, Zm00024ab352580, Zm00024ab419490, Zm00024ab419680
4. 2'-deoxyguanosine + ATP => H+ + dGMP + ADP (EC 2.7.1.74, 2.7.1.113, 2.7.1.145)
   enzyme: deoxycytidine kinase, encoded by Zm00024ab148780, Zm00024ab356180
5. ATP + dGMP <=> ADP + dGDP (EC 2.7.4.13, 2.7.4.12)
   no enzyme is linked to this step in the database
6. ATP + dGDP => ADP + dGTP (EC 2.7.4.6)
   enzyme: nucleoside-diphosphate kinase, encoded by Zm00024ab024200, Zm00024ab083110, Zm00024ab185750, Zm00024ab303340, Zm00024ab328550, Zm00024ab352580, Zm00024ab419490, Zm00024ab419680

Genes (10): Zm00024ab024200, Zm00024ab083110, Zm00024ab185750, Zm00024ab303340, Zm00024ab328550, Zm00024ab352580, Zm00024ab419490, Zm00024ab419680, Zm00024ab148780, Zm00024ab356180

This is the pathway purine deoxyribonucleosides salvage

Identifier: PWY-7224
Pathway class: Metabolic Clusters; Purine Nucleotide Salvage
Evidence in the reference record: experimental

Summary (from the reference record of this pathway):
General Background Deoxyribonucleotides are synthesised de novo at the diphosphate level through reduction of the 2’-hydroxyl group of the corresponding ribonucleotides (see adenosine deoxyribonucleotides de novo biosynthesis II and guanosine deoxyribonucleotides de novo biosynthesis II). This reduction is mediated by the key enzyme ribonucleoside-diphosphate reductase. The de novo synthesis of ribonucleotides is very expensive, and organisms have adapted to salvage potential precursors from their environment. Since nucleotides can not be imported into the cell due to the negative charge of the phosphate groups, salvage is limited to free bases and nucleosides. Salvage is very important for many types of organisms and cells. It has been shown that in quiescent or terminally differentiated mammalian cells, resting in the G0 phase, ribonucleotide reductase is not produced due to a block during transcription and the cells rely on salvage for deoxyribonucleotides for DNA repair [PMID 3044582, 1696835]. Similarly, the salvage pathway is the sole provider of deoxyribonucleotides to be used in DNA repair or mitochondrial DNA replication in G1 cells. The deoxyribonucleosides enter through the cell membrane by facilitated diffusion via a low affinity, high capacity, non-concentrative nucleoside carrier protein with a wide specificity, possessed by almost all animal cells [PMID 3048401]. The next step in the salvage pathway is the phosphorylation of the nucleosides to monophosphates. Once phosphorylation occurs, the nucleotides are trapped intracellularly due to their negative charge. About This Pathway The salvage of purine deoxynucleosides to deoxynucleotides is common, but not universal. For example, the yeast Saccharomyces cerevisiae does not have the enzymes that phosphorylate purine deoxynucleosides to deoxynucleoside monophopsphates, and thus is not able to utilize this salvage pathway. Mammalian cells contain four principal nucleoside kinase salvage enzymes, namely deoxycytidine kinase (DCK, EC 2.7.1.74), thymidine kinases 1 and 2 (TK1 and TK2, EC 2.7.1.21), and deoxyguanosine kinase (DGUOK, EC 2.7.1.113). In addition, adenosine kinase (ADK, EC 2.7.1.20) should also be considered a deoxyribonucleoside salvage enzyme, because it is can phosphorylate 2'-deoxyadenosine, although with much lower efficiency that the other enzymes [PMID 7494863]. The phosphorylation of purine deoxyribonucleosides in mammalian cells is mediated predominantly by two of these enzymes, the cytosolic deoxycytidine kinase (DCK) and the mitochondrial deoxyguanosine kinase (DGUOK). The mitochondrial deoxyguanosine kinase is responsible for phosphorylation of purine deoxyribonucleosides in the mitochondrial matrix. It phosphorylate 2'-deoxyguanosine and 2'-deoxyinosine with high affinity (Km < 25 μM) and 2'-deoxyadenosine with lower affinity (Km > 60 μM) [PMID 6295492]. Despite of its name, deoxycytidine kinase catalyzes the phosphorylation of not only 2'-deoxycytidine but also 2'-deoxyadenosine and 2'-deoxyguanosine [PMID 3030413, 7494863]. The enzyme can utilize either ATP or UTP as phosphoryl donors, and based on comparison of in vitro kinetic data of cytarabine phosphorylation by both compounds it has been suggested that UTP is the in vivo relevant donor [PMID 2021937, 1406603]. While there do not appear to exist dedicated enzymes that catalyze the phosphorylation of deoxyribonucleoside 5'-monophosphates to the diphosphate form, the enzymes that catalyze the phosphorylation of ribonucleoside monophosphates, namely adenylate kinase (EC 2.7.4.3) and guanylate kinase (EC 2.7.4.8), appear to also catalyze the reaction with the deoxynucleotides in all species studied so far [PMID 11008000]. Once the diphosphate forms are generated, they are phosphorylated to the triphosphate forms by the broad-substrate range nucleoside-diphosphate kinase (EC 2.7.4.6) [PMID 1659321, 12009894].
